Glycerophospholipid metabolism in Bradyrhizobium icense LMTR 13
Subsystem of EMBL GEMs Bradyrhizobium icense LMTR 13, a genome-scale metabolic model of Bradyrhizobium icense LMTR 13. It holds 124 reactions and 19 genes.
The model file names no subsystems; reactions are grouped by the subsystem or pathway that their identifiers have in BiGG, VMH, KEGG or MetaCyc, so a group may be only a fragment of its pathway.

1. Acyl-(acyl carrier protein):phosphate acyltransferase (C12:0) (ACPPAT120)
   Dodecanoyl-ACP (n-C12:0ACP) + H+ + Phosphate -> Acyl carrier protein + Dodecanoly-phosphate (n-C12:0)  (cytosol)
   Genes: WP_065729067.1 or (WP_008969609.1 and WP_065729067.1)

2. Acyl-phosphate:glycerol-3-phosphate acyltransferase (C12:0) (APG3PAT120)
   Dodecanoly-phosphate (n-C12:0) + Glycerol 3-phosphate -> 1-dodecanoyl-sn-glycerol 3-phosphate + H+ + Phosphate  (cytosol)
   Genes: WP_065728998.1

3. 1-tetradecanoyl-sn-glycerol 3-phosphate O-acyltransferase (n-C12:0) (AGPAT120), EC 2.3.1.51
   1-dodecanoyl-sn-glycerol 3-phosphate + Dodecanoyl-ACP (n-C12:0ACP) -> Acyl carrier protein + 1,2-didodecanoyl-sn-glycerol 3-phosphate  (cytosol)

4. CDP-diacylglycerol synthetase (n-C12:0) (DASYN120), EC 2.7.7.41
   CTP + H+ + 1,2-didodecanoyl-sn-glycerol 3-phosphate -> CDP-1,2-didodecanoylglycerol + Diphosphate  (cytosol)
   Genes: WP_065729164.1

5. Phosphatidylglycerol synthase (n-C12:0) (PGSA120), EC 2.7.8.5
   CDP-1,2-didodecanoylglycerol + Glycerol 3-phosphate -> CMP + H+ + Phosphatidylglycerophosphate (didodecanoyl, n-C12:0)  (cytosol)
   Genes: WP_065729696.1 or WP_065731424.1

6. Phosphatidylserine syntase (n-C12:0) (PSSA120), EC 2.7.8.8
   CDP-1,2-didodecanoylglycerol + L-Serine -> CMP + H+ + Phosphatidylserine (didodecanoyl, n-C12:0)  (cytosol)

7. Phosphatidylserine decarboxylase (n-C12:0) (PSD120), EC 4.1.1.65
   H+ + Phosphatidylserine (didodecanoyl, n-C12:0) -> CO2 + Phosphatidylethanolamine (didodecanoyl, n-C12:0)  (cytosol)
   Genes: WP_065731194.1

8. Phosphatidate phosphatase (n-C12:0) (PAPA120)
   H2O + 1,2-didodecanoyl-sn-glycerol 3-phosphate -> 1,2-Diacyl-sn-glycerol (didodecanoyl, n-C12:0) + Phosphate  (cytosol)

9. Diacylglycerol kinase (n-C12:0) (DAGK120)
   1,2-Diacyl-sn-glycerol (didodecanoyl, n-C12:0) + ATP -> ADP + H+ + 1,2-didodecanoyl-sn-glycerol 3-phosphate  (cytosol)
   Genes: WP_065728501.1

10. Acylphosphatase (C12:0) (APH120)
   Dodecanoly-phosphate (n-C12:0) + H2O -> Dodecanoate (n-C12:0) + 2 H+ + Phosphate  (cytosol)
   Genes: WP_065728910.1

11. 2-acyl-glycerophospho-glycerol acyltransferase (n-C12:0) (2AGPGAT120)
   2-Acyl-sn-glycero-3-phosphoglycerol (n-C12:0) + ATP + Dodecanoate (n-C12:0) -> AMP + Phosphatidylglycerol (didodecanoyl, n-C12:0) + Diphosphate  (cytosol)

12. Acyl-(acyl carrier protein):phosphate acyltransferase (C14:0) (ACPPAT140)
   H+ + Myristoyl-ACP (n-C14:0ACP) + Phosphate -> Acyl carrier protein + Tetradecanoyl-phosphate (n-C14:0)  (cytosol)
   Genes: WP_065729067.1 or (WP_008969609.1 and WP_065729067.1)

13. Acyl-phosphate:glycerol-3-phosphate acyltransferase (C14:0) (APG3PAT140)
   Glycerol 3-phosphate + Tetradecanoyl-phosphate (n-C14:0) -> 1-tetradecanoyl-sn-glycerol 3-phosphate + H+ + Phosphate  (cytosol)
   Genes: WP_065728998.1

14. 1-tetradecanoyl-sn-glycerol 3-phosphate O-acyltransferase (n-C14:0) (AGPAT140), EC 2.3.1.51
   1-tetradecanoyl-sn-glycerol 3-phosphate + Myristoyl-ACP (n-C14:0ACP) -> Acyl carrier protein + 1,2-ditetradecanoyl-sn-glycerol 3-phosphate  (cytosol)

15. CDP-diacylglycerol synthetase (n-C14:0) (DASYN140), EC 2.7.7.41
   CTP + H+ + 1,2-ditetradecanoyl-sn-glycerol 3-phosphate -> CDP-1,2-ditetradecanoylglycerol + Diphosphate  (cytosol)
   Genes: WP_065729164.1

16. Phosphatidylglycerol synthase (n-C14:0) (PGSA140)
   CDP-1,2-ditetradecanoylglycerol + Glycerol 3-phosphate -> CMP + H+ + Phosphatidylglycerophosphate (ditetradecanoyl, n-C14:0)  (cytosol)
   Genes: WP_065729696.1 or WP_065731424.1

17. Acylphosphatase (C14:0) (APH140)
   H2O + Tetradecanoyl-phosphate (n-C14:0) -> 2 H+ + Phosphate + Tetradecanoate (n-C14:0)  (cytosol)
   Genes: WP_065728910.1

18. 2-acyl-glycerophospho-ethanolamine acyltransferase (n-C14:0) (2AGPEAT140)
   2-Acyl-sn-glycero-3-phosphoethanolamine (n-C14:0) + ATP + Tetradecanoate (n-C14:0) -> AMP + Phosphatidylethanolamine (ditetradecanoyl, n-C14:0) + Diphosphate  (cytosol)

19. 2-acyl-glycerophospho-glycerol acyltransferase (n-C14:0) (2AGPGAT140)
   2-Acyl-sn-glycero-3-phosphoglycerol (n-C14:0) + ATP + Tetradecanoate (n-C14:0) -> AMP + Phosphatidylglycerol (ditetradecanoyl, n-C14:0) + Diphosphate  (cytosol)

20. Acyl-(acyl carrier protein):phosphate acyltransferase (C14:1) (ACPPAT141)
   H+ + Phosphate + Cis-tetradec-7-enoyl-[acyl-carrier protein] (n-C14:1) -> Acyl carrier protein + Tetradecanoyl-phosphate (n-C14:1)  (cytosol)
   Genes: WP_065729067.1 or (WP_008969609.1 and WP_065729067.1)

21. Acyl-phosphate:glycerol-3-phosphate acyltransferase (C14:1) (APG3PAT141)
   Glycerol 3-phosphate + Tetradecanoyl-phosphate (n-C14:1) -> 1-tetradec-7-enoyl-sn-glycerol 3-phosphate + H+ + Phosphate  (cytosol)
   Genes: WP_065728998.1

22. 1-tetradec-7-enoyl-sn-glycerol 3-phosphate O-acyltransferase (n-C14:1) (AGPAT141), EC 2.3.1.51
   1-tetradec-7-enoyl-sn-glycerol 3-phosphate + Cis-tetradec-7-enoyl-[acyl-carrier protein] (n-C14:1) -> Acyl carrier protein + 1,2-ditetradec-7-enoyl-sn-glycerol 3-phosphate  (cytosol)

23. CDP-diacylglycerol synthetase (n-C14:1) (DASYN141), EC 2.7.7.41
   CTP + H+ + 1,2-ditetradec-7-enoyl-sn-glycerol 3-phosphate -> CDP-1,2-ditetradec-7-enoylglycerol + Diphosphate  (cytosol)
   Genes: WP_065729164.1

24. Phosphatidylglycerol synthase (n-C14:1) (PGSA141)
   CDP-1,2-ditetradec-7-enoylglycerol + Glycerol 3-phosphate -> CMP + H+ + Phosphatidylglycerophosphate (ditetradec-7-enoyl, n-C14:1)  (cytosol)
   Genes: WP_065729696.1 or WP_065731424.1

25. Acylphosphatase (C14:1) (APH141)
   H2O + Tetradecanoyl-phosphate (n-C14:1) -> 2 H+ + Phosphate + Tetradecenoate (n-C14:1)  (cytosol)
   Genes: WP_065728910.1

26. 2-acyl-glycerophospho-ethanolamine acyltransferase (n-C14:1) (2AGPEAT141)
   2-Acyl-sn-glycero-3-phosphoethanolamine (n-C14:1) + ATP + Tetradecenoate (n-C14:1) -> AMP + Phosphatidylethanolamine (ditetradec-7-enoyl, n-C14:1) + Diphosphate  (cytosol)

27. 2-acyl-glycerophospho-glycerol acyltransferase (n-C14:1) (2AGPGAT141)
   2-Acyl-sn-glycero-3-phosphoglycerol (n-C14:1) + ATP + Tetradecenoate (n-C14:1) -> AMP + Phosphatidylglycerol (ditetradec-7-enoyl, n-C14:1) + Diphosphate  (cytosol)

28. Acyl-(acyl carrier protein):phosphate acyltransferase (C16:0) (ACPPAT160)
   H+ + Palmitoyl-ACP (n-C16:0ACP) + Phosphate -> Acyl carrier protein + Hexadecanoyl-phosphate (n-C16:0)  (cytosol)
   Genes: WP_065729067.1 or (WP_008969609.1 and WP_065729067.1)

29. Acyl-phosphate:glycerol-3-phosphate acyltransferase (C16:0) (APG3PAT160)
   Glycerol 3-phosphate + Hexadecanoyl-phosphate (n-C16:0) -> 1-hexadecanoyl-sn-glycerol 3-phosphate + H+ + Phosphate  (cytosol)
   Genes: WP_065728998.1

30. 1-hexadecanoyl-sn-glycerol 3-phosphate O-acyltransferase (n-C16:0) (AGPAT160), EC 2.3.1.51
   1-hexadecanoyl-sn-glycerol 3-phosphate + Palmitoyl-ACP (n-C16:0ACP) -> Acyl carrier protein + 1,2-dihexadecanoyl-sn-glycerol 3-phosphate  (cytosol)

31. CDP-diacylglycerol synthetase (n-C16:0) (DASYN160), EC 2.7.7.41
   CTP + H+ + 1,2-dihexadecanoyl-sn-glycerol 3-phosphate -> CDP-1,2-dihexadecanoylglycerol + Diphosphate  (cytosol)
   Genes: WP_065729164.1

32. Phosphatidylglycerol synthase (n-C16:0) (PGSA160), EC 2.7.8.5
   CDP-1,2-dihexadecanoylglycerol + Glycerol 3-phosphate -> CMP + H+ + Phosphatidylglycerophosphate (dihexadecanoyl, n-C16:0)  (cytosol)
   Genes: WP_065729696.1 or WP_065731424.1

33. Phosphatidylglycerol phosphate phosphatase (n-C16:0) (PGPP160), EC 3.1.3.27
   H2O + Phosphatidylglycerophosphate (dihexadecanoyl, n-C16:0) -> Phosphatidylglycerol (dihexadecanoyl, n-C16:0) + Phosphate  (cytosol)

34. Phosphatidylserine syntase (n-C16:0) (PSSA160), EC 2.7.8.8
   CDP-1,2-dihexadecanoylglycerol + L-Serine -> CMP + H+ + Phosphatidylserine (dihexadecanoyl, n-C16:0)  (cytosol)
   Genes: WP_065728516.1

35. Phosphatidylserine decarboxylase (n-C16:0) (PSD160), EC 4.1.1.65
   H+ + Phosphatidylserine (dihexadecanoyl, n-C16:0) -> CO2 + Phosphatidylethanolamine (dihexadecanoyl, n-C16:0)  (cytosol)
   Genes: WP_065728515.1 or WP_065731194.1

36. Acylphosphatase (C16:0) (APH160)
   H2O + Hexadecanoyl-phosphate (n-C16:0) -> 2 H+ + Hexadecanoate (n-C16:0) + Phosphate  (cytosol)
   Genes: WP_065728910.1

37. Acyl-(acyl carrier protein):phosphate acyltransferase (C16:1) (ACPPAT161)
   H+ + Cis-hexadec-9-enoyl-[acyl-carrier protein] (n-C16:1) + Phosphate -> Acyl carrier protein + Hexadecanoyl-phosphate (n-C16:1)  (cytosol)
   Genes: WP_065729067.1 or (WP_008969609.1 and WP_065729067.1)

38. Acyl-phosphate:glycerol-3-phosphate acyltransferase (C16:1) (APG3PAT161)
   Glycerol 3-phosphate + Hexadecanoyl-phosphate (n-C16:1) -> 1-hexadec-9-enoyl-sn-glycerol 3-phosphate + H+ + Phosphate  (cytosol)
   Genes: WP_065728998.1

39. 1-hexadec-7-enoyl-sn-glycerol 3-phosphate O-acyltransferase (n-C16:1) (AGPAT161), EC 2.3.1.51
   1-hexadec-9-enoyl-sn-glycerol 3-phosphate + Cis-hexadec-9-enoyl-[acyl-carrier protein] (n-C16:1) -> Acyl carrier protein + 1,2-dihexadec-9-enoyl-sn-glycerol 3-phosphate  (cytosol)

40. CDP-diacylglycerol synthetase (n-C16:1) (DASYN161), EC 2.7.7.41
   CTP + H+ + 1,2-dihexadec-9-enoyl-sn-glycerol 3-phosphate -> CDP-1,2-dihexadec-9-enoylglycerol + Diphosphate  (cytosol)
   Genes: WP_065729164.1

41. Phosphatidylglycerol synthase (n-C16:1) (PGSA161), EC 2.7.8.5
   CDP-1,2-dihexadec-9-enoylglycerol + Glycerol 3-phosphate -> CMP + H+ + Phosphatidylglycerophosphate (dihexadec-9-enoyl, n-C16:1)  (cytosol)
   Genes: WP_065729696.1 or WP_065731424.1

42. Phosphatidylglycerol phosphate phosphatase (n-C16:1) (PGPP161), EC 3.1.3.27
   H2O + Phosphatidylglycerophosphate (dihexadec-9-enoyl, n-C16:1) -> Phosphatidylglycerol (dihexadec-9-enoyl, n-C16:1) + Phosphate  (cytosol)

43. Phosphatidylserine syntase (n-C16:1) (PSSA161), EC 2.7.8.8
   CDP-1,2-dihexadec-9-enoylglycerol + L-Serine -> CMP + H+ + Phosphatidylserine (dihexadec-9-enoyl, n-C16:1)  (cytosol)

44. Phosphatidylserine decarboxylase (n-C16:1) (PSD161), EC 4.1.1.65
   H+ + Phosphatidylserine (dihexadec-9-enoyl, n-C16:1) -> CO2 + Phosphatidylethanolamine (dihexadec-9enoyl, n-C16:1)  (cytosol)
   Genes: WP_065731194.1

45. Acylphosphatase (C16:1) (APH161)
   H2O + Hexadecanoyl-phosphate (n-C16:1) -> 2 H+ + Hexadecenoate (n-C16:1) + Phosphate  (cytosol)
   Genes: WP_065728910.1

46. Acyl-(acyl carrier protein):phosphate acyltransferase (C18:0) (ACPPAT180)
   H+ + Octadecanoyl-ACP (n-C18:0ACP) + Phosphate -> Acyl carrier protein + Octadecanoyl-phosphate (n-C18:0)  (cytosol)
   Genes: WP_065729067.1 or (WP_008969609.1 and WP_065729067.1)

47. Acyl-phosphate:glycerol-3-phosphate acyltransferase (C18:0) (APG3PAT180)
   Glycerol 3-phosphate + Octadecanoyl-phosphate (n-C18:0) -> 1-octadecanoyl-sn-glycerol 3-phosphate + H+ + Phosphate  (cytosol)
   Genes: WP_065728998.1

48. 1-octadecanoyl-sn-glycerol 3-phosphate O-acyltransferase (n-C18:0) (AGPAT180), EC 2.3.1.51
   1-octadecanoyl-sn-glycerol 3-phosphate + Octadecanoyl-ACP (n-C18:0ACP) -> Acyl carrier protein + 1,2-dioctadecanoyl-sn-glycerol 3-phosphate  (cytosol)

49. CDP-diacylglycerol synthetase (n-C18:0) (DASYN180), EC 2.7.7.41
   CTP + H+ + 1,2-dioctadecanoyl-sn-glycerol 3-phosphate -> CDP-1,2-dioctadecanoylglycerol + Diphosphate  (cytosol)
   Genes: WP_065729164.1

50. Phosphatidylglycerol synthase (n-C18:0) (PGSA180), EC 2.7.8.5
   CDP-1,2-dioctadecanoylglycerol + Glycerol 3-phosphate -> CMP + H+ + Phosphatidylglycerophosphate (dioctadecanoyl, n-C18:0)  (cytosol)
   Genes: WP_065729696.1 or WP_065731424.1

51. Phosphatidylglycerol phosphate phosphatase (n-C18:0) (PGPP180), EC 3.1.3.27
   H2O + Phosphatidylglycerophosphate (dioctadecanoyl, n-C18:0) -> Phosphatidylglycerol (dioctadecanoyl, n-C18:0) + Phosphate  (cytosol)

52. Phosphatidylserine syntase (n-C18:0) (PSSA180), EC 2.7.8.8
   CDP-1,2-dioctadecanoylglycerol + L-Serine -> CMP + H+ + Phosphatidylserine (dioctadecanoyl, n-C18:0)  (cytosol)
   Genes: WP_065728516.1

53. Phosphatidylserine decarboxylase (n-C18:0) (PSD180), EC 4.1.1.65
   H+ + Phosphatidylserine (dioctadecanoyl, n-C18:0) -> CO2 + Phosphatidylethanolamine (dioctadecanoyl, n-C18:0)  (cytosol)
   Genes: WP_065728515.1 or WP_065731194.1

54. Phosphatidate phosphatase (n-C18:0) (PAPA180)
   H2O + 1,2-dioctadecanoyl-sn-glycerol 3-phosphate -> 1,2-Diacyl-sn-glycerol (dioctadecanoyl, n-C18:0) + Phosphate  (cytosol)

55. Diacylglycerol kinase (n-C18:0) (DAGK180)
   1,2-Diacyl-sn-glycerol (dioctadecanoyl, n-C18:0) + ATP -> ADP + H+ + 1,2-dioctadecanoyl-sn-glycerol 3-phosphate  (cytosol)
   Genes: WP_065728501.1

56. Acylphosphatase (C18:0) (APH180)
   H2O + Octadecanoyl-phosphate (n-C18:0) -> 2 H+ + Octadecanoate (n-C18:0) + Phosphate  (cytosol)
   Genes: WP_065728910.1

57. Acyl-(acyl carrier protein):phosphate acyltransferase (C18:1) (ACPPAT181)
   H+ + Cis-octadec-11-enoyl-[acyl-carrier protein] (n-C18:1) + Phosphate -> Acyl carrier protein + Octadecanoyl-phosphate (n-C18:1)  (cytosol)
   Genes: WP_065729067.1 or (WP_008969609.1 and WP_065729067.1)

58. Acyl-phosphate:glycerol-3-phosphate acyltransferase (C18:1) (APG3PAT181)
   Glycerol 3-phosphate + Octadecanoyl-phosphate (n-C18:1) -> 1-octadec-11-enoyl-sn-glycerol 3-phosphate + H+ + Phosphate  (cytosol)
   Genes: WP_065728998.1

59. 1-octadec-7-enoyl-sn-glycerol 3-phosphate O-acyltransferase (n-C18:1) (AGPAT181), EC 2.3.1.51
   1-octadec-11-enoyl-sn-glycerol 3-phosphate + Cis-octadec-11-enoyl-[acyl-carrier protein] (n-C18:1) -> Acyl carrier protein + 1,2-dioctadec-11-enoyl-sn-glycerol 3-phosphate  (cytosol)

60. CDP-diacylglycerol synthetase (n-C18:1) (DASYN181), EC 2.7.7.41
   CTP + H+ + 1,2-dioctadec-11-enoyl-sn-glycerol 3-phosphate -> CDP-1,2-dioctadec-11-enoylglycerol + Diphosphate  (cytosol)
   Genes: WP_065729164.1

61. Phosphatidylglycerol synthase (n-C18:1) (PGSA181), EC 2.7.8.5
   CDP-1,2-dioctadec-11-enoylglycerol + Glycerol 3-phosphate -> CMP + H+ + Phosphatidylglycerophosphate (dioctadec-11-enoyl, n-C18:1)  (cytosol)
   Genes: WP_065729696.1 or WP_065731424.1

62. Phosphatidylglycerol phosphate phosphatase (n-C18:1) (PGPP181), EC 3.1.3.27
   H2O + Phosphatidylglycerophosphate (dioctadec-11-enoyl, n-C18:1) -> Phosphatidylglycerol (dioctadec-11-enoyl, n-C18:1) + Phosphate  (cytosol)

63. Phosphatidylserine syntase (n-C18:1) (PSSA181), EC 2.7.8.8
   CDP-1,2-dioctadec-11-enoylglycerol + L-Serine -> CMP + H+ + Phosphatidylserine (dioctadec-11-enoyl, n-C18:1)  (cytosol)

64. Phosphatidylserine decarboxylase (n-C18:1) (PSD181), EC 4.1.1.65
   H+ + Phosphatidylserine (dioctadec-11-enoyl, n-C18:1) -> CO2 + Phosphatidylethanolamine (dioctadec-11-enoyl, n-C18:1)  (cytosol)
   Genes: WP_065731194.1

65. Acylphosphatase (C18:1) (APH181)
   H2O + Octadecanoyl-phosphate (n-C18:1) -> 2 H+ + Octadecenoate (n-C18:1) + Phosphate  (cytosol)
   Genes: WP_065728910.1

66. Diacylglycerol kinase (n-C14:0) (DAGK140)
   1,2-Diacyl-sn-glycerol (ditetradecanoyl, n-C14:0) + ATP -> ADP + H+ + 1,2-ditetradecanoyl-sn-glycerol 3-phosphate  (cytosol)
   Genes: WP_065728501.1

67. Diacylglycerol kinase (n-C14:1) (DAGK141)
   1,2-Diacyl-sn-glycerol (ditetradec-7-enoyl, n-C14:1) + ATP -> ADP + H+ + 1,2-ditetradec-7-enoyl-sn-glycerol 3-phosphate  (cytosol)
   Genes: WP_065728501.1

68. Diacylglycerol kinase (n-C16:0) (DAGK160), EC 2.7.1.107
   1,2-Diacyl-sn-glycerol (dihexadecanoyl, n-C16:0) + ATP -> ADP + H+ + 1,2-dihexadecanoyl-sn-glycerol 3-phosphate  (cytosol)
   Genes: WP_065728501.1

69. Diacylglycerol kinase (n-C16:1) (DAGK161)
   1,2-Diacyl-sn-glycerol (dihexadec-9-enoyl, n-C16:1) + ATP -> ADP + H+ + 1,2-dihexadec-9-enoyl-sn-glycerol 3-phosphate  (cytosol)
   Genes: WP_065728501.1

70. Glycerophosphodiester phosphodiesterase (Glycerophosphocholine) (GPDDA1), EC 3.1.4.46
   Sn-Glycero-3-phosphocholine + H2O -> Choline + Glycerol 3-phosphate + H+  (cytosol)
   Genes: WP_065729652.1

71. Glycerol-3-phosphate dehydrogenase (NAD) (G3PD1), EC 1.1.1.94
   Glycerol 3-phosphate + Nicotinamide adenine dinucleotide <-> Dihydroxyacetone phosphate + H+ + Nicotinamide adenine dinucleotide - reduced  (cytosol)
   Genes: WP_065732254.1 or WP_065732417.1

72. Glycerophosphodiester phosphodiesterase (Glycerophosphoserine) (GPDDA3), EC 3.1.4.46
   Glycerophosphoserine + H2O -> Glycerol 3-phosphate + H+ + L-Serine  (cytosol)
   Genes: WP_065729652.1

73. Glycerophosphodiester phosphodiesterase (Glycerophosphoglycerol) (GPDDA4), EC 3.1.4.46
   Glycerophosphoglycerol + H2O -> Glycerol + Glycerol 3-phosphate + H+  (cytosol)
   Genes: WP_065729652.1

74. Glycerophosphodiester phosphodiesterase (Glycerophosphoinositol) (GPDDA5), EC 3.1.4.44
   Sn-Glycero-3-phospho-1-inositol + H2O -> Glycerol 3-phosphate + H+ + Myo-Inositol  (cytosol)
   Genes: WP_065729652.1

75. Lysophospholipase L2 (2-acylglycerophosphoethanolamine, n-C16:0) (LPLIPAL2E160), EC 3.1.1.5
   2-Acyl-sn-glycero-3-phosphoethanolamine (n-C16:0) + H2O -> Sn-Glycero-3-phosphoethanolamine + H+ + Hexadecanoate (n-C16:0)  (cytosol)
   Genes: WP_065731543.1

76. Glycerophosphodiester phosphodiesterase (Glycerophosphoethanolamine) (GPDDA2), EC 3.1.4.46
   Sn-Glycero-3-phosphoethanolamine + H2O -> Ethanolamine + Glycerol 3-phosphate + H+  (cytosol)
   Genes: WP_065729652.1 or WP_065732749.1

77. Lysophospholipase L2 (2-acylglycerophosphoethanolamine, n-C18:0) (LPLIPAL2E180), EC 3.1.1.5
   2-Acyl-sn-glycero-3-phosphoethanolamine (n-C18:0) + H2O -> Sn-Glycero-3-phosphoethanolamine + H+ + Octadecanoate (n-C18:0)  (cytosol)
   Genes: WP_065731543.1

78. Phosphatidate phosphatase (periplasmic, n-C14:0) (PAPA140pp)
   H2O + 1,2-ditetradecanoyl-sn-glycerol 3-phosphate -> 1,2-Diacyl-sn-glycerol (ditetradecanoyl, n-C14:0) + Phosphate  (periplasm)

79. Phosphatidate phosphatase (periplasmic, n-C14:1) (PAPA141pp)
   H2O + 1,2-ditetradec-7-enoyl-sn-glycerol 3-phosphate -> 1,2-Diacyl-sn-glycerol (ditetradec-7-enoyl, n-C14:1) + Phosphate  (periplasm)

80. Phosphatidate phosphatase (periplasmic, n-C16:0) (PAPA160pp), EC 3.1.3.4
   H2O + 1,2-dihexadecanoyl-sn-glycerol 3-phosphate -> 1,2-Diacyl-sn-glycerol (dihexadecanoyl, n-C16:0) + Phosphate  (periplasm)

81. Phosphatidylglycerol phosphate phosphatase (periplasm, n-C14:0) (PGPP120pp), EC 3.1.3.27
   H2O + Phosphatidylglycerophosphate (didodecanoyl, n-C12:0) -> Phosphatidylglycerol (didodecanoyl, n-C12:0) + Phosphate  (periplasm)

82. Phospholipase A1 (phosphatidylglycerol, n-C12:0) (periplasm) (PLIPA1G120pp)
   H2O + Phosphatidylglycerol (didodecanoyl, n-C12:0) -> 2-Acyl-sn-glycero-3-phosphoglycerol (n-C12:0) + Dodecanoate (n-C12:0) + H+  (periplasm)

83. Phospholipase A2 (phosphatidylglycerol, n-C12:0) (periplasm) (PLIPA2G120pp)
   H2O + Phosphatidylglycerol (didodecanoyl, n-C12:0) -> 1-Acyl-sn-glycero-3-phosphoglycerol (n-C12:0) + Dodecanoate (n-C12:0) + H+  (periplasm)

84. Lysophospholipase L1 (2-acylglycerophosphoglycerol, n-C12:0) (periplasm) (LPLIPAL1G120pp)
   1-Acyl-sn-glycero-3-phosphoglycerol (n-C12:0) + H2O -> Dodecanoate (n-C12:0) + Glycerophosphoglycerol + H+  (periplasm)
   Genes: WP_065732151.1

85. Phosphatidylglycerol phosphate phosphatase (periplasm, n-C14:0) (PGPP140pp)
   H2O + Phosphatidylglycerophosphate (ditetradecanoyl, n-C14:0) -> Phosphatidylglycerol (ditetradecanoyl, n-C14:0) + Phosphate  (periplasm)

86. Phospholipase A1 (phosphatidylglycerol, n-C14:0) (periplasm) (PLIPA1G140pp)
   H2O + Phosphatidylglycerol (ditetradecanoyl, n-C14:0) -> 2-Acyl-sn-glycero-3-phosphoglycerol (n-C14:0) + H+ + Tetradecanoate (n-C14:0)  (periplasm)

87. Phospholipase A2 (phosphatidylglycerol, n-C14:0) (periplasm) (PLIPA2G140pp)
   H2O + Phosphatidylglycerol (ditetradecanoyl, n-C14:0) -> 1-Acyl-sn-glycero-3-phosphoglycerol (n-C14:0) + H+ + Tetradecanoate (n-C14:0)  (periplasm)

88. Lysophospholipase L1 (2-acylglycerophosphoglycerol, n-C14:0) (periplasm) (LPLIPAL1G140pp)
   1-Acyl-sn-glycero-3-phosphoglycerol (n-C14:0) + H2O -> Glycerophosphoglycerol + H+ + Tetradecanoate (n-C14:0)  (periplasm)
   Genes: WP_065732151.1

89. Phosphatidylglycerol phosphate phosphatase (periplasm, n-C14:1) (PGPP141pp)
   H2O + Phosphatidylglycerophosphate (ditetradec-7-enoyl, n-C14:1) -> Phosphatidylglycerol (ditetradec-7-enoyl, n-C14:1) + Phosphate  (periplasm)

90. Phospholipase A1 (phosphatidylglycerol, n-C14:1) (periplasm) (PLIPA1G141pp)
   H2O + Phosphatidylglycerol (ditetradec-7-enoyl, n-C14:1) -> 2-Acyl-sn-glycero-3-phosphoglycerol (n-C14:1) + H+ + Tetradecenoate (n-C14:1)  (periplasm)

91. Phospholipase A2 (phosphatidylglycerol, n-C14:1) (periplasm) (PLIPA2G141pp)
   H2O + Phosphatidylglycerol (ditetradec-7-enoyl, n-C14:1) -> 1-Acyl-sn-glycero-3-phosphoglycerol (n-C14:1) + H+ + Tetradecenoate (n-C14:1)  (periplasm)

92. Lysophospholipase L1 (2-acylglycerophosphoglycerol, n-C14:1) (periplasm) (LPLIPAL1G141pp)
   1-Acyl-sn-glycero-3-phosphoglycerol (n-C14:1) + H2O -> Glycerophosphoglycerol + H+ + Tetradecenoate (n-C14:1)  (periplasm)
   Genes: WP_065732151.1

93. Phosphatidylglycerol phosphate phosphatase (periplasm, n-C16:0) (PGPP160pp), EC 3.1.3.27
   H2O + Phosphatidylglycerophosphate (dihexadecanoyl, n-C16:0) -> Phosphatidylglycerol (dihexadecanoyl, n-C16:0) + Phosphate  (periplasm)

94. Phospholipase A2 (phosphatidylglycerol, n-C16:0) (periplasm) (PLIPA2G160pp)
   H2O + Phosphatidylglycerol (dihexadecanoyl, n-C16:0) -> 1-Acyl-sn-glycero-3-phosphoglycerol (n-C16:0) + H+ + Hexadecanoate (n-C16:0)  (periplasm)

95. Lysophospholipase L1 (2-acylglycerophosphoglycerol, n-C16:0) (periplasm) (LPLIPAL1G160pp)
   1-Acyl-sn-glycero-3-phosphoglycerol (n-C16:0) + H2O -> Glycerophosphoglycerol + H+ + Hexadecanoate (n-C16:0)  (periplasm)
   Genes: WP_065732151.1

96. Phosphatidylglycerol phosphate phosphatase (periplasm, n-C16:1) (PGPP161pp), EC 3.1.3.27
   H2O + Phosphatidylglycerophosphate (dihexadec-9-enoyl, n-C16:1) -> Phosphatidylglycerol (dihexadec-9-enoyl, n-C16:1) + Phosphate  (periplasm)

97. Cardiolipin synthase (periplasmic, n-C16:1) (CLPNS161pp)
   2 Phosphatidylglycerol (dihexadec-9-enoyl, n-C16:1) <-> Cardiolipin (tetrahexadec-9-enoyl, n-C16:1) + Glycerol  (periplasm)
   Genes: WP_083219439.1 or WP_083219516.1

98. Cardiolipin hydrolase (periplasm, n-C16:1) (CLPNH161pp)
   Cardiolipin (tetrahexadec-9-enoyl, n-C16:1) + H2O -> H+ + 1,2-dihexadec-9-enoyl-sn-glycerol 3-phosphate + Phosphatidylglycerol (dihexadec-9-enoyl, n-C16:1)  (periplasm)

99. Phosphatidate phosphatase (periplasmic, n-C16:1) (PAPA161pp)
   H2O + 1,2-dihexadec-9-enoyl-sn-glycerol 3-phosphate -> 1,2-Diacyl-sn-glycerol (dihexadec-9-enoyl, n-C16:1) + Phosphate  (periplasm)

100. Phospholipase A2 (phosphatidate, n-C16:1) (periplasm) (PLIPA2A161pp)
   H2O + 1,2-dihexadec-9-enoyl-sn-glycerol 3-phosphate -> 1-hexadec-9-enoyl-sn-glycerol 3-phosphate + H+ + Hexadecenoate (n-C16:1)  (periplasm)

101. Lysophospholipase L1 (2-acylglycerophosphotidate, n-C16:1) (periplasm) (LPLIPAL1A161pp)
   1-hexadec-9-enoyl-sn-glycerol 3-phosphate + H2O -> Glycerol 3-phosphate + H+ + Hexadecenoate (n-C16:1)  (periplasm)
   Genes: WP_065732151.1

102. Phospholipase A2 (phosphatidylglycerol, n-C16:1) (periplasm) (PLIPA2G161pp)
   H2O + Phosphatidylglycerol (dihexadec-9-enoyl, n-C16:1) -> 1-Acyl-sn-glycero-3-phosphoglycerol (n-C16:1) + H+ + Hexadecenoate (n-C16:1)  (periplasm)

103. Lysophospholipase L1 (2-acylglycerophosphoglycerol, n-C16:1) (periplasm) (LPLIPAL1G161pp)
   1-Acyl-sn-glycero-3-phosphoglycerol (n-C16:1) + H2O -> Glycerophosphoglycerol + H+ + Hexadecenoate (n-C16:1)  (periplasm)
   Genes: WP_065732151.1

104. Phosphatidylglycerol phosphate phosphatase (periplasm, n-C18:0) (PGPP180pp), EC 3.1.3.27
   H2O + Phosphatidylglycerophosphate (dioctadecanoyl, n-C18:0) -> Phosphatidylglycerol (dioctadecanoyl, n-C18:0) + Phosphate  (periplasm)

105. Phospholipase A2 (phosphatidylglycerol, n-C18:0) (periplasm) (PLIPA2G180pp)
   H2O + Phosphatidylglycerol (dioctadecanoyl, n-C18:0) -> 1-Acyl-sn-glycero-3-phosphoglycerol (n-C18:0) + H+ + Octadecanoate (n-C18:0)  (periplasm)

106. Lysophospholipase L1 (2-acylglycerophosphoglycerol, n-C18:0) (periplasm) (LPLIPAL1G180pp)
   1-Acyl-sn-glycero-3-phosphoglycerol (n-C18:0) + H2O -> Glycerophosphoglycerol + H+ + Octadecanoate (n-C18:0)  (periplasm)
   Genes: WP_065732151.1

107. Phosphatidylglycerol phosphate phosphatase (periplasm, n-C18:1) (PGPP181pp), EC 3.1.3.27
   H2O + Phosphatidylglycerophosphate (dioctadec-11-enoyl, n-C18:1) -> Phosphatidylglycerol (dioctadec-11-enoyl, n-C18:1) + Phosphate  (periplasm)

108. Phospholipase A2 (phosphatidylglycerol, n-C18:1) (periplasm) (PLIPA2G181pp)
   H2O + Phosphatidylglycerol (dioctadec-11-enoyl, n-C18:1) -> 1-Acyl-sn-glycero-3-phosphoglycerol (n-C18:1) + H+ + Octadecenoate (n-C18:1)  (periplasm)

109. Lysophospholipase L1 (2-acylglycerophosphoglycerol, n-C18:1) (periplasm) (LPLIPAL1G181pp)
   1-Acyl-sn-glycero-3-phosphoglycerol (n-C18:1) + H2O -> Glycerophosphoglycerol + H+ + Octadecenoate (n-C18:1)  (periplasm)
   Genes: WP_065732151.1

110. Phospholipase A1 (phosphatidylethanolamine, n-C14:0) (periplasm) (PLIPA1E140pp)
   H2O + Phosphatidylethanolamine (ditetradecanoyl, n-C14:0) -> 2-Acyl-sn-glycero-3-phosphoethanolamine (n-C14:0) + H+ + Tetradecanoate (n-C14:0)  (periplasm)

111. Phospholipase A1 (phosphatidylethanolamine, n-C14:1) (periplasm) (PLIPA1E141pp)
   H2O + Phosphatidylethanolamine (ditetradec-7-enoyl, n-C14:1) -> 2-Acyl-sn-glycero-3-phosphoethanolamine (n-C14:1) + H+ + Tetradecenoate (n-C14:1)  (periplasm)

112. Phospholipase A1 (phosphatidylethanolamine, n-C16:0) (periplasm) (PLIPA1E160pp), EC 3.1.1.32
   H2O + Phosphatidylethanolamine (dihexadecanoyl, n-C16:0) -> 2-Acyl-sn-glycero-3-phosphoethanolamine (n-C16:0) + H+ + Hexadecanoate (n-C16:0)  (periplasm)

113. Phospholipase A2 (phosphatidate, n-C12:0) (periplasm) (PLIPA2A120pp), EC 3.1.1.4
   H2O + 1,2-didodecanoyl-sn-glycerol 3-phosphate -> 1-dodecanoyl-sn-glycerol 3-phosphate + Dodecanoate (n-C12:0) + H+  (periplasm)

114. Lysophospholipase L1 (2-acylglycerophosphotidate, n-C12:0) (periplasm) (LPLIPAL1A120pp), EC 3.1.1.5
   1-dodecanoyl-sn-glycerol 3-phosphate + H2O -> Dodecanoate (n-C12:0) + Glycerol 3-phosphate + H+  (periplasm)
   Genes: WP_065732151.1

115. Phospholipase A2 (phosphatidate, n-C18:0) (periplasm) (PLIPA2A180pp), EC 3.1.1.4
   H2O + 1,2-dioctadecanoyl-sn-glycerol 3-phosphate -> 1-octadecanoyl-sn-glycerol 3-phosphate + H+ + Octadecanoate (n-C18:0)  (periplasm)

116. Lysophospholipase L1 (2-acylglycerophosphotidate, n-C18:0) (periplasm) (LPLIPAL1A180pp), EC 3.1.1.5
   1-octadecanoyl-sn-glycerol 3-phosphate + H2O -> Glycerol 3-phosphate + H+ + Octadecanoate (n-C18:0)  (periplasm)
   Genes: WP_065732151.1

117. Phospholipase A2 (phosphatidate, n-C18:1) (periplasm) (PLIPA2A181pp)
   H2O + 1,2-dioctadec-11-enoyl-sn-glycerol 3-phosphate -> 1-octadec-11-enoyl-sn-glycerol 3-phosphate + H+ + Octadecenoate (n-C18:1)  (periplasm)

118. Lysophospholipase L1 (2-acylglycerophosphotidate, n-C18:1) (periplasm) (LPLIPAL1A181pp)
   1-octadec-11-enoyl-sn-glycerol 3-phosphate + H2O -> Glycerol 3-phosphate + H+ + Octadecenoate (n-C18:1)  (periplasm)
   Genes: WP_065732151.1

119. Phospholipase A2 (phosphatidylethanolamine, n-C12:0) (periplasm) (PLIPA2E120pp)
   H2O + Phosphatidylethanolamine (didodecanoyl, n-C12:0) -> 1-Acyl-sn-glycero-3-phosphoethanolamine (n-C12:0) + Dodecanoate (n-C12:0) + H+  (periplasm)

120. Lysophospholipase L1 (2-acylglycerophosphoethanolamine, n-C12:0) (periplasm) (LPLIPAL1E120pp)
   1-Acyl-sn-glycero-3-phosphoethanolamine (n-C12:0) + H2O -> Dodecanoate (n-C12:0) + Sn-Glycero-3-phosphoethanolamine + H+  (periplasm)
   Genes: WP_065732151.1

121. Phospholipase A2 (phosphatidylethanolamine, n-C18:0) (periplasm) (PLIPA2E180pp)
   H2O + Phosphatidylethanolamine (dioctadecanoyl, n-C18:0) -> 1-Acyl-sn-glycero-3-phosphoethanolamine (n-C18:0) + H+ + Octadecanoate (n-C18:0)  (periplasm)

122. Lysophospholipase L1 (2-acylglycerophosphoethanolamine, n-C18:0) (periplasm) (LPLIPAL1E180pp)
   1-Acyl-sn-glycero-3-phosphoethanolamine (n-C18:0) + H2O -> Sn-Glycero-3-phosphoethanolamine + H+ + Octadecanoate (n-C18:0)  (periplasm)
   Genes: WP_065732151.1

123. Phospholipase A2 (phosphatidylethanolamine, n-C18:1) (periplasm) (PLIPA2E181pp)
   H2O + Phosphatidylethanolamine (dioctadec-11-enoyl, n-C18:1) -> 1-Acyl-sn-glycero-3-phosphoethanolamine (n-C18:1) + H+ + Octadecenoate (n-C18:1)  (periplasm)

124. Lysophospholipase L1 (2-acylglycerophosphoethanolamine, n-C18:1) (periplasm) (LPLIPAL1E181pp)
   1-Acyl-sn-glycero-3-phosphoethanolamine (n-C18:1) + H2O -> Sn-Glycero-3-phosphoethanolamine + H+ + Octadecenoate (n-C18:1)  (periplasm)
   Genes: WP_065732151.1